A KEGG organism pathway
Organism: Desulfosudis oleivorans (Prokaryotes > Bacteria > Thermodesulfobacteriota > Desulfosudis)
The steps and any description are KEGG's general ones. This genome's genes are matched to them by orthology.

## Reaction sequence 1
Step 1: D-Fructose 6-phosphate => D-Glucosamine 6-phosphate. L-Glutamine + D-Fructose 6-phosphate <=> L-Glutamate + D-Glucosamine 6-phosphate (R00768, EC 2.6.1.16). Catalysed by glutamine---fructose-6-phosphate transaminase (isomerizing): Dole_3201.
Step 2: D-Glucosamine 6-phosphate <=> alpha-D-Glucosamine 1-phosphate. alpha-D-Glucosamine 1-phosphate <=> D-Glucosamine 6-phosphate (R02060, EC 5.4.2.10). Catalysed by phosphoglucosamine mutase: Dole_2024.
Step 3: alpha-D-Glucosamine 1-phosphate => N-Acetyl-alpha-D-glucosamine 1-phosphate. Acetyl-CoA + alpha-D-Glucosamine 1-phosphate <=> CoA + N-Acetyl-alpha-D-glucosamine 1-phosphate (R05332, EC 2.3.1.157). Catalysed by bifunctional UDP-N-acetylglucosamine pyrophosphorylase / glucosamine-1-phosphate N-acetyltransferase: Dole_2025.
Step 4: N-Acetyl-alpha-D-glucosamine 1-phosphate => UDP-N-acetyl-alpha-D-glucosamine. UTP + N-Acetyl-alpha-D-glucosamine 1-phosphate <=> Diphosphate + UDP-N-acetyl-alpha-D-glucosamine (R00416, EC 2.7.7.23). Catalysed by bifunctional UDP-N-acetylglucosamine pyrophosphorylase / glucosamine-1-phosphate N-acetyltransferase: Dole_2025; UDP-N-acetylglucosamine pyrophosphorylase: Dole_0605.
Step 5: UDP-N-acetyl-alpha-D-glucosamine => UDP-N-acetyl-3-(1-carboxyvinyl)-D-glucosamine. Phosphoenolpyruvate + UDP-N-acetyl-alpha-D-glucosamine <=> UDP-N-acetyl-3-(1-carboxyvinyl)-D-glucosamine + Orthophosphate (R00660, EC 2.5.1.7). Catalysed by UDP-N-acetylglucosamine 1-carboxyvinyltransferase: Dole_2551.
Step 6: UDP-N-acetyl-3-(1-carboxyvinyl)-D-glucosamine => UDP-N-acetylmuramate. UDP-N-acetylmuramate + NAD+ <=> UDP-N-acetyl-3-(1-carboxyvinyl)-D-glucosamine + NADH + H+ (R03191, EC 1.3.1.98). Catalysed by UDP-N-acetylmuramate dehydrogenase: Dole_2785. Alternatively: UDP-N-acetylmuramate + NADP+ <=> UDP-N-acetyl-3-(1-carboxyvinyl)-D-glucosamine + NADPH + H+ (R03192, EC 1.3.1.98). Catalysed by UDP-N-acetylmuramate dehydrogenase: Dole_2785.

## Reaction sequence 2
Step 1: D-Fructose 6-phosphate <=> D-Mannose 6-phosphate. D-Mannose 6-phosphate <=> D-Fructose 6-phosphate (R00772, EC 5.3.1.8). Catalysed by mannose-6-phosphate isomerase: Dole_2015.
Step 2: D-Mannose 6-phosphate <=> D-Mannose 1-phosphate (R01818, EC 5.4.2.8). Catalysed by phosphomannomutase / phosphoglucomutase: Dole_1175.
Step 3: D-Mannose 1-phosphate <=> GDP-mannose. GTP + D-Mannose 1-phosphate <=> Diphosphate + GDP-mannose (R00885, EC 2.7.7.13). Catalysed by mannose-1-phosphate guanylyltransferase: Dole_2031.

## Reaction sequence 3
Step 1: UDP-glucose => UDP-glucuronate. UDP-glucose + H2O + 2 NAD+ <=> UDP-glucuronate + 2 NADH + 2 H+ (R00286, EC 1.1.1.22). Catalysed by UDPglucose 6-dehydrogenase: Dole_1279.
Step 2: UDP-glucuronate <=> UDP-D-galacturonate (R01385, EC 5.1.3.6). Catalysed by UDP-glucuronate 4-epimerase: Dole_2324.

## Further reactions
  alpha-D-Glucose 6-phosphate <=> D-Glucose 1-phosphate. D-Glucose 1-phosphate <=> alpha-D-Glucose 6-phosphate (R00959, EC 5.4.2.2). Catalysed by phosphomannomutase / phosphoglucomutase: Dole_1175.
  UDP-glucuronate => UDP-D-xylose. UDP-glucuronate <=> UDP-D-xylose + CO2 (R01384, EC 4.1.1.35). Catalysed by UDP-glucuronate decarboxylase: Dole_1280.
  UDP-glucose <=> UDP-alpha-D-galactose (R00291, EC 5.1.3.2). Catalysed by UDP-glucose 4-epimerase: Dole_0523, Dole_0560, Dole_1848.
  Chitobiose => N-Acetyl-D-glucosamine. Chitobiose + H2O <=> 2 N-Acetyl-D-glucosamine (R00022, EC 3.2.1.52). Catalysed by beta-N-acetylhexosaminidase: Dole_0295.
  alpha-D-Glucose 6-phosphate <=> beta-D-Fructose 6-phosphate (R02740, EC 5.3.1.9). Catalysed by glucose-6-phosphate isomerase: Dole_1849.
  alpha-D-Glucose 6-phosphate <=> D-Fructose 6-phosphate (R13199, EC 5.3.1.9). Catalysed by glucose-6-phosphate isomerase: Dole_1849.
  D-Glucose 1-phosphate <=> CDP-glucose. CTP + D-Glucose 1-phosphate <=> Diphosphate + CDP-glucose (R00956, EC 2.7.7.33). Catalysed by glucose-1-phosphate cytidylyltransferase: Dole_1959.
  D-Glucose 1-phosphate => dTDP-glucose. dTTP + D-Glucose 1-phosphate <=> Diphosphate + dTDP-glucose (R02328, EC 2.7.7.24). Catalysed by glucose-1-phosphate thymidylyltransferase: Dole_1011.
  UDP-glucose => UDP-6-sulfoquinovose. UDP-glucose + Sulfite <=> UDP-6-sulfoquinovose + H2O (R05775, EC 3.13.1.1). Catalysed by UDP-sulfoquinovose synthase: Dole_1303.
  D-Mannose => D-Mannose 6-phosphate. Protein N(pi)-phospho-L-histidine + D-Mannose <=> Protein histidine + D-Mannose 6-phosphate (R02630, EC 2.7.1.191). Catalysed by mannose PTS system EIIA component: Dole_0502.
  D-Fructose => D-Fructose 6-phosphate. ATP + D-Fructose <=> ADP + D-Fructose 6-phosphate (R00760, EC 2.7.1.4). Catalysed by fructokinase: Dole_0649.

The pathway described above: Amino sugar and nucleotide sugar metabolism - Desulfosudis oleivorans
KEGG pathway dol00520
Class: Metabolism > Glycan biosynthesis and metabolism

## Modules complete in this genome
  UDP-GlcNAc biosynthesis, prokaryotes, Fru-6P => UDP-GlcNAc (M00909)
  UDP-MurNAc biosynthesis, Fru-6P => UDP-MurNAc (M00995)
  UDP-GlcA/GalA biosynthesis, UDP-Glc => UDP-GlcA => UDP-GalA (M00999)
  GDP-Man biosynthesis, Fru-6P => GDP-Man (M01000)
